A KEGG organism pathway
Organism: Drosophila sechellia (Eukaryotes > Animals > Insects > Diptera)
Projected from a reference pathway through KEGG orthologs, so not all of it need apply to this organism.

Reaction sequence 1:
1) 3-Phospho-D-glycerate <=> 3-Phosphonooxypyruvate. 3-Phospho-D-glycerate + NAD+ <=> 3-Phosphonooxypyruvate + NADH + H+ (R01513, EC 1.1.1.95). Catalysed by D-3-phosphoglycerate dehydrogenase / 2-oxoglutarate reductase: 6612132.
2) 3-Phosphonooxypyruvate <=> O-Phospho-L-serine. O-Phospho-L-serine + 2-Oxoglutarate <=> 3-Phosphonooxypyruvate + L-Glutamate (R04173, EC 2.6.1.52). Catalysed by phosphoserine aminotransferase: 6612670.
3) O-Phospho-L-serine => L-Serine. O-Phospho-L-serine + H2O <=> L-Serine + Orthophosphate (R00582, EC 3.1.3.3). Catalysed by phosphoserine phosphatase: aay (6605027).

Reaction sequence 2:
1) Glycine + Lipoylprotein <=> [Protein]-S8-aminomethyldihydrolipoyllysine + CO2 (R03425, EC 1.4.4.2). Catalysed by glycine cleavage system P protein (glycine dehydrogenase): 6606970.
2) [Protein]-S8-aminomethyldihydrolipoyllysine + Tetrahydrofolate <=> Dihydrolipoylprotein + 5,10-Methylenetetrahydrofolate + Ammonia (R04125, EC 2.1.2.10). Catalysed by glycine cleavage system T protein (aminomethyltransferase): 6612048.
3) Dihydrolipoylprotein => Lipoylprotein. Dihydrolipoylprotein + NAD+ <=> Lipoylprotein + NADH + H+ (R03815, EC 1.8.1.4). Catalysed by dihydrolipoyl dehydrogenase: 6606140.
4) From the substrate of step 2: Glycine + Tetrahydrofolate => Ammonia + 5,10-Methylenetetrahydrofolate. Glycine + Tetrahydrofolate + NAD+ <=> 5,10-Methylenetetrahydrofolate + Ammonia + CO2 + NADH + H+ (R01221, EC 1.4.1.27). Catalysed by glycine cleavage system P protein (glycine dehydrogenase): 6606970; dihydrolipoyl dehydrogenase: 6606140; glycine cleavage system T protein (aminomethyltransferase): 6612048; glycine cleavage system H protein: ppl (6616419).

Reaction sequence 3:
1) L-Serine + L-Homocysteine => L-Cystathionine. L-Serine + L-Homocysteine <=> L-Cystathionine + H2O (R01290, EC 4.2.1.22). Catalysed by cystathionine beta-synthase: Cbs (6615182).
2) L-Cystathionine <=> L-Cysteine. L-Cystathionine + H2O <=> L-Cysteine + Ammonia + 2-Oxobutanoate (R01001, EC 4.4.1.1). Catalysed by cystathionine gamma-lyase: Cth (6609825).

Further reactions:
- Glycine <=> L-Serine. 5,10-Methylenetetrahydrofolate + Glycine + H2O <=> Tetrahydrofolate + L-Serine (R00945, EC 2.1.2.1). Catalysed by glycine hydroxymethyltransferase: Shmt (6612336).
- L-Serine => Pyruvate. L-Serine <=> Pyruvate + Ammonia (R00220, EC 4.3.1.19). Catalysed by threonine dehydratase: Srr (6607127).
- Sarcosine => Glycine. Sarcosine + Tetrahydrofolate + Electron-transferring flavoprotein <=> Glycine + 5,10-Methylenetetrahydrofolate + Reduced electron-transferring flavoprotein (R00611, EC 1.5.8.3). Catalysed by sarcosine dehydrogenase: Sardh (6609685).
- Betaine aldehyde => Betaine. Betaine aldehyde + NAD+ + H2O <=> Betaine + NADH + 2 H+ (R02565, EC 1.2.1.8). Catalysed by aldehyde dehydrogenase family 7 member A1: Aldh7A1 (6618402).
- Betaine aldehyde => Betaine. Betaine aldehyde + NADP+ + H2O <=> Betaine + NADPH + 2 H+ (R02566, EC 1.2.1.8). Catalysed by aldehyde dehydrogenase family 7 member A1: Aldh7A1.
- L-Threonine <=> Glycine. L-Threonine <=> Glycine + Acetaldehyde (R00751, EC 4.1.2.48). Catalysed by threonine aldolase: 6607594.
- Glycine => Glyoxylate. Glycine + H2O + Oxygen <=> Glyoxylate + Ammonia + Hydrogen peroxide (R00366, EC 1.4.3.3). Catalysed by D-amino-acid oxidase: Daao2 (6611448).
- Glycine <=> Sarcosine. S-Adenosyl-L-methionine + Glycine <=> S-Adenosyl-L-homocysteine + Sarcosine (R00367, EC 2.1.1.20). Catalysed by glycine N-methyltransferase: Gnmt (6606629).
- Glycine <=> L-2-Amino-3-oxobutanoic acid. Acetyl-CoA + Glycine <=> CoA + L-2-Amino-3-oxobutanoic acid (R00371, EC 2.3.1.29). Catalysed by glycine C-acetyltransferase: Gcat (6605340).
- Aminoacetone => Methylglyoxal. Aminoacetone + H2O + Oxygen <=> Methylglyoxal + Ammonia + Hydrogen peroxide (R02529, EC 1.4.3.4). Catalysed by monoamine oxidase: shps (6607718).
- Glycine <=> Glyoxylate. Glycine + 2-Oxoglutarate <=> Glyoxylate + L-Glutamate (R00372, EC 2.6.1.44). Catalysed by alanine-glyoxylate transaminase / (R)-3-amino-2-methylpropionate-pyruvate transaminase: 6616589; alanine-glyoxylate transaminase / serine-glyoxylate transaminase / serine-pyruvate transaminase: Agxt (6612262).
- Glycine => 5-Aminolevulinate. Succinyl-CoA + Glycine <=> 5-Aminolevulinate + CoA + CO2 (R00830, EC 2.3.1.37). Catalysed by 5-aminolevulinate synthase: Alas (6615819).
- Glycine <=> L-Allothreonine. L-Allothreonine <=> Glycine + Acetaldehyde (R06171, EC 4.1.2.48). Catalysed by threonine aldolase: 6607594.
- L-Threonine => 2-Oxobutanoate. L-Threonine <=> 2-Oxobutanoate + Ammonia (R00996, EC 4.3.1.19). Catalysed by threonine dehydratase: Srr.
- L-Threonine => L-2-Amino-3-oxobutanoic acid. L-Threonine + NAD+ <=> L-2-Amino-3-oxobutanoic acid + NADH + H+ (R01465, EC 1.1.1.103). Catalysed by threonine 3-dehydrogenase: Tdh (6616316).
- L-Serine <=> Hydroxypyruvate. L-Serine + Pyruvate <=> Hydroxypyruvate + L-Alanine (R00585, EC 2.6.1.51). Catalysed by alanine-glyoxylate transaminase / serine-glyoxylate transaminase / serine-pyruvate transaminase: Agxt.
- L-Serine <=> Glycine. L-Serine + Glyoxylate <=> Hydroxypyruvate + Glycine (R00588, EC 2.6.1.45). Catalysed by alanine-glyoxylate transaminase / serine-glyoxylate transaminase / serine-pyruvate transaminase: Agxt.
- L-Serine => L-Cysteine. L-Serine + Hydrogen sulfide <=> L-Cysteine + H2O (R00891, EC 4.2.1.22). Catalysed by cystathionine beta-synthase: Cbs.
- D-Glycerate <=> Hydroxypyruvate. D-Glycerate + NAD+ <=> Hydroxypyruvate + NADH + H+ (R01388, EC 1.1.1.81). Catalysed by glyoxylate/hydroxypyruvate reductase: 6614018.
- D-Glycerate <=> Hydroxypyruvate. D-Glycerate + NADP+ <=> Hydroxypyruvate + NADPH + H+ (R01392, EC 1.1.1.79, 1.1.1.81). Catalysed by glyoxylate/hydroxypyruvate reductase: 6614018.
- D-Glycerate => 2-Phospho-D-glycerate. D-Glycerate + ATP <=> 2-Phospho-D-glycerate + ADP (R08572, EC 2.7.1.165). Catalysed by glycerate 2-kinase: 6613101.
- 2-Phospho-D-glycerate <=> 3-Phospho-D-glycerate (R01518, EC 5.4.2.11). Catalysed by 2,3-bisphosphoglycerate-dependent phosphoglycerate mutase: Pglym87 (6606711), 6607415, Pglym78 (6612663).

This pathway is Glycine, serine and threonine metabolism - Drosophila sechellia.
KEGG pathway dse00260
Class: Metabolism > Amino acid metabolism

Modules complete in this genome:
- Serine biosynthesis, glycerate-3P => serine (M00020)
- Cysteine biosynthesis, homocysteine + serine => cysteine (M00338)
- Glycine cleavage system (M00621)
